Urate degradation in Absidia repens

Class: Purine metabolism. Proteins placed by automatic annotation (unreviewed entries).

Sub-pathway: (S)-allantoin from urate
Step 1 of 3: factor independent urate hydroxylase (EC 1.7.3.3). Genes: BCR42DRAFT_410945 (A0A1X2IL45), BCR42DRAFT_231769 (A0A1X2ILT3)
  urate + O2 + H2O = 5-hydroxyisourate + H2O2 [RHEA:21368]
